Pyridoxine 5'-phosphate biosynthesis in Alloyangia pacifica

Class: Cofactor biosynthesis. Proteins placed by automatic annotation (unreviewed entries).

Sub-pathway: pyridoxine 5'-phosphate from D-erythrose 4-phosphate
Step 4 of 5: 4-hydroxythreonine-4-phosphate dehydrogenase (EC 1.1.1.262). Genes: pdxA (SAMN04488050_101845, A0A1I6PYG8)
  4-(phosphooxy)-L-threonine + NAD(+) = 3-amino-2-oxopropyl phosphate + CO2 + NADH [RHEA:32275]
Step 5 of 5: pyridoxine 5'-phosphate synthase (EC 2.6.99.2). Genes: pdxJ (SAMN04488050_110130, A0A1I6VA88)
  3-amino-2-oxopropyl phosphate + 1-deoxy-D-xylulose 5-phosphate = pyridoxine 5'-phosphate + phosphate + 2 H2O + H(+) [RHEA:15265]
